Pathway: Pentose phosphate pathway - Bisgaardia hudsonensis
KEGG pathway bhud00030
Organism: Bisgaardia hudsonensis (Prokaryotes > Bacteria > other Gammaproteobacteria > Bisgaardia)
Genes are placed on KEGG's reference pathway by orthology. The organism may not use every step.
Class: Metabolism > Carbohydrate metabolism

The pentose phosphate pathway is a process of glucose turnover that produces NADPH as reducing equivalents and pentoses as essential parts of nucleotides. There are two different phases in the pathway. One is irreversible oxidative phase in which glucose-6P is converted to ribulose-5P by oxidative decarboxylation, and NADPH is generated. The other is reversible non-oxidative phase in which phosphorylated sugars are interconverted to generate xylulose-5P, ribulose-5P, and ribose-5P. Phosphoribosyl pyrophosphate (PRPP) formed from ribose-5P is an activated compound used in the biosynthesis of histidine and purine/pyrimidine nucleotides. This pathway map also shows the Entner-Doudoroff pathway where 6-P-gluconate is dehydrated and then cleaved into pyruvate and glyceraldehyde-3P.

## Pentose phosphate pathway (Pentose phosphate cycle) (module M00004, complete in this genome)
1) beta-D-Glucose 6-phosphate => D-Glucono-1,5-lactone 6-phosphate. beta-D-Glucose 6-phosphate + NADP+ <=> D-Glucono-1,5-lactone 6-phosphate + NADPH + H+ (R02736, EC 1.1.1.363, 1.1.1.49). Catalysed by glucose-6-phosphate 1-dehydrogenase: A6A11_08835. Alternatively: beta-D-Glucose 6-phosphate + NAD+ <=> D-Glucono-1,5-lactone 6-phosphate + NADH + H+ (R10907, EC 1.1.1.363). Catalysed by glucose-6-phosphate 1-dehydrogenase: A6A11_08835.
2) D-Glucono-1,5-lactone 6-phosphate => 6-Phospho-D-gluconate. D-Glucono-1,5-lactone 6-phosphate + H2O <=> 6-Phospho-D-gluconate (R02035, EC 3.1.1.31). Catalysed by 6-phosphogluconolactonase: A6A11_08840.
3) 6-Phospho-D-gluconate => D-Ribulose 5-phosphate. 6-Phospho-D-gluconate + NADP+ <=> D-Ribulose 5-phosphate + CO2 + NADPH + H+ (R01528, EC 1.1.1.44). Catalysed by 6-phosphogluconate dehydrogenase: A6A11_08855. Alternatively: 6-Phospho-D-gluconate + NAD+ <=> D-Ribulose 5-phosphate + CO2 + NADH + H+ (R10221, EC 1.1.1.343). Catalysed by 6-phosphogluconate dehydrogenase: A6A11_08855.
4) D-Ribulose 5-phosphate <=> D-Xylulose 5-phosphate (R01529, EC 5.1.3.1). Catalysed by ribulose-phosphate 3-epimerase: A6A11_01660.
5) From the product of step 3: D-Ribulose 5-phosphate <=> D-Ribose 5-phosphate. D-Ribose 5-phosphate <=> D-Ribulose 5-phosphate (R01056, EC 5.3.1.6). Catalysed by ribose 5-phosphate isomerase A: A6A11_08360.
6) D-Ribose 5-phosphate + D-Xylulose 5-phosphate <=> Sedoheptulose 7-phosphate + D-Glyceraldehyde 3-phosphate. Sedoheptulose 7-phosphate + D-Glyceraldehyde 3-phosphate <=> D-Ribose 5-phosphate + D-Xylulose 5-phosphate (R01641, EC 2.2.1.1). Catalysed by transketolase: A6A11_09010.
7) Sedoheptulose 7-phosphate + D-Glyceraldehyde 3-phosphate <=> D-Erythrose 4-phosphate + D-Fructose 6-phosphate (R08575, EC 2.2.1.2). Catalysed by transaldolase: A6A11_01290.
8) D-Erythrose 4-phosphate + D-Xylulose 5-phosphate <=> D-Fructose 6-phosphate + D-Glyceraldehyde 3-phosphate. D-Fructose 6-phosphate + D-Glyceraldehyde 3-phosphate <=> D-Erythrose 4-phosphate + D-Xylulose 5-phosphate (R01067, EC 2.2.1.1). Catalysed by transketolase: A6A11_09010.
9) D-Fructose 6-phosphate <=> alpha-D-Glucose 6-phosphate. alpha-D-Glucose 6-phosphate <=> D-Fructose 6-phosphate (R13199, EC 5.3.1.9). Catalysed by glucose-6-phosphate isomerase: A6A11_06225.
10) alpha-D-Glucose 6-phosphate <=> beta-D-Glucose 6-phosphate (R02739, EC 5.3.1.9). Catalysed by glucose-6-phosphate isomerase: A6A11_06225.

## Formaldehyde assimilation, ribulose monophosphate pathway (module M00345, partly present)
1) D-Ribulose 5-phosphate + Formaldehyde <=> D-arabino-Hex-3-ulose 6-phosphate. Reaction R05338. No gene is listed for this step.
2) D-arabino-Hex-3-ulose 6-phosphate <=> D-Fructose 6-phosphate. Reaction R05339. No gene is listed for this step.
3) D-Fructose 6-phosphate => D-Fructose 1,6-bisphosphate. ATP + D-Fructose 6-phosphate <=> ADP + D-Fructose 1,6-bisphosphate (R00756, EC 2.7.1.11). Catalysed by 6-phosphofructokinase 1: A6A11_08245.
4) D-Fructose 1,6-bisphosphate <=> D-Glyceraldehyde 3-phosphate. D-Fructose 1,6-bisphosphate <=> Glycerone phosphate + D-Glyceraldehyde 3-phosphate (R01068, EC 4.1.2.13). Catalysed by fructose-bisphosphate aldolase, class II: A6A11_00520.

## Further reactions
  2-Dehydro-3-deoxy-6-phospho-D-gluconate <=> D-Glyceraldehyde 3-phosphate + Pyruvate (R05605, EC 4.1.2.14). Catalysed by 2-dehydro-3-deoxyphosphogluconate aldolase / (4S)-4-hydroxy-2-oxoglutarate aldolase: A6A11_03540.
  D-Ribose 5-phosphate <=> 5-Phospho-alpha-D-ribose 1-diphosphate. ATP + D-Ribose 5-phosphate <=> AMP + 5-Phospho-alpha-D-ribose 1-diphosphate (R01049, EC 2.7.6.1). Catalysed by ribose-phosphate pyrophosphokinase: A6A11_04600.
  D-Fructose 1,6-bisphosphate => D-Fructose 6-phosphate. D-Fructose 1,6-bisphosphate + H2O <=> D-Fructose 6-phosphate + Orthophosphate (R00762, EC 3.1.3.11). Catalysed by fructose-1,6-bisphosphatase II: A6A11_00265; fructose-1,6-bisphosphatase I: A6A11_02445.
  alpha-D-Glucose 6-phosphate <=> beta-D-Fructose 6-phosphate (R02740, EC 5.3.1.9). Catalysed by glucose-6-phosphate isomerase: A6A11_06225.
  D-Gluconic acid => 6-Phospho-D-gluconate. ATP + D-Gluconic acid <=> ADP + 6-Phospho-D-gluconate (R01737, EC 2.7.1.12). Catalysed by gluconokinase: idnK (A6A11_02200).
  D-Glucono-1,5-lactone => D-Gluconic acid. D-Glucono-1,5-lactone + H2O <=> D-Gluconic acid (R01519, EC 3.1.1.17). Catalysed by gluconolactonase: A6A11_09035.
  D-Ribose <=> D-Ribose 5-phosphate. ATP + D-Ribose <=> ADP + D-Ribose 5-phosphate (R01051, EC 2.7.1.15). Catalysed by ribokinase: A6A11_01245.
  alpha-D-Ribose 1-phosphate <=> D-Ribose 5-phosphate (R01057, EC 5.4.2.7). Catalysed by phosphopentomutase: A6A11_08530.
  2-Deoxy-D-ribose 1-phosphate <=> 2-Deoxy-D-ribose 5-phosphate (R02749, EC 5.4.2.7). Catalysed by phosphopentomutase: A6A11_08530.
  2-Deoxy-D-ribose 5-phosphate <=> D-Glyceraldehyde 3-phosphate. 2-Deoxy-D-ribose 5-phosphate <=> D-Glyceraldehyde 3-phosphate + Acetaldehyde (R01066, EC 4.1.2.4). Catalysed by deoxyribose-phosphate aldolase: A6A11_02215.
  Deoxyribose <=> 2-Deoxy-D-ribose 5-phosphate. 2-Deoxy-D-ribose 5-phosphate + ADP <=> Deoxyribose + ATP (R02750, EC 2.7.1.15, 2.7.1.229). Catalysed by ribokinase: A6A11_01245; deoxyribokinase: A6A11_06705.

## Modules complete in this genome
  Pentose phosphate pathway (Pentose phosphate cycle) (M00004)
  PRPP biosynthesis, ribose-5P => PRPP (M00005)
  Pentose phosphate pathway, oxidative phase, glucose-6P => ribulose-5P (M00006)
  Pentose phosphate pathway, non-oxidative phase, fructose-6P => ribose-5P (M00007)
